MapMan bin: Chromatin organisation > nucleosome remodeling > INO80 chromatin remodeling complex > component ARP8
Species: Calamus simplicifolius
Database: MapMan bin assignment (PLAZA 5.0)
Identifier: 12.4.3.3
Parent bin: Chromatin organisation > nucleosome remodeling > INO80 chromatin remodeling complex

Genes assigned to this bin (1):
- CALSI_Maker00036758
